Regulon: Cagra.4553s0008 targets
Species: Capsella grandiflora
Database: PlantRegMap
Method: promoter scan with the factor's binding motif, no further support

Genes with the motif in their promoter (289):
Cagra.0050s0016, Cagra.11902s0001, Cagra.0349s0003, Cagra.0631s0003, Cagra.0824s0035, Cagra.0926s0048, Cagra.0807s0029, Cagra.0202s0048, Cagra.21650s0004, Cagra.11163s0001, Cagra.1216s0017, Cagra.2622s0049, Cagra.0301s0063, Cagra.6160s0027, Cagra.6814s0002, Cagra.1757s0009, Cagra.1671s0088, Cagra.2104s0021, Cagra.4396s0039, Cagra.1232s0008, Cagra.0605s0094, Cagra.2733s0005, Cagra.0569s0032, Cagra.4395s0211, Cagra.0834s0036,
Cagra.0248s0118, Cagra.2552s0015, Cagra.5249s0021, Cagra.0434s0037, Cagra.0026s0006, Cagra.6152s0005, Cagra.2346s0010, Cagra.0779s0014, Cagra.3517s0005, Cagra.0612s0035, Cagra.1103s0002, Cagra.2350s0060, Cagra.3501s0001, Cagra.1725s0090, Cagra.4431s0006, Cagra.10277s0006, Cagra.12252s0001, Cagra.0568s0038, Cagra.6345s0003, Cagra.4395s0035, Cagra.1696s0041, Cagra.2007s0037, Cagra.24049s0003, Cagra.0569s0031, Cagra.0612s0046,
Cagra.5414s0039, Cagra.6152s0004, Cagra.6254s0042, Cagra.0050s0075, Cagra.1671s0355, Cagra.3517s0039, Cagra.2516s0001, Cagra.1642s0059, Cagra.2615s0001, Cagra.2181s0014, Cagra.2238s0097, Cagra.1945s0010, Cagra.13406s0002, Cagra.0736s0016, Cagra.2864s0002, Cagra.6357s0003, Cagra.0622s0006, Cagra.0568s0236, Cagra.1209s0007, Cagra.1226s0054, Cagra.0094s0030, Cagra.1336s0016, Cagra.28063s0002, Cagra.21079s0005, Cagra.1225s0104,
Cagra.1301s0001, Cagra.0596s0005, Cagra.0196s0002, Cagra.3744s0010, Cagra.19422s0001, Cagra.1626s0039, Cagra.0301s0062, Cagra.0448s0010, Cagra.16111s0010, Cagra.2969s0002, Cagra.3126s0021, Cagra.6857s0003, Cagra.4909s0053, Cagra.0349s0004, Cagra.0062s0014, Cagra.0086s0034, Cagra.3706s0052, Cagra.0228s0055, Cagra.1195s0009, Cagra.2515s0053, Cagra.0824s0018, Cagra.4894s0024, Cagra.6594s0022, Cagra.27427s0001, Cagra.3631s0002,
Cagra.4961s0001, Cagra.4031s0003, Cagra.29823s0001, Cagra.0050s0074, Cagra.0096s0049, Cagra.0228s0060, Cagra.3793s0008, Cagra.1443s0015, Cagra.0612s0036, Cagra.2870s0002, Cagra.1681s0046, Cagra.1561s0022, Cagra.1981s0021, Cagra.5647s0012, Cagra.0248s0071, Cagra.3373s0010, Cagra.0690s0037, Cagra.6942s0017, Cagra.1004s0008, Cagra.0608s0001, Cagra.4031s0034, Cagra.0824s0086, Cagra.0104s0007, Cagra.2552s0016, Cagra.12696s0002,
Cagra.1796s0005, Cagra.6400s0008, Cagra.1535s0006, Cagra.0578s0065, Cagra.9553s0005, Cagra.2515s0017, Cagra.7234s0004, Cagra.1443s0016, Cagra.9332s0004, Cagra.2374s0045, Cagra.2848s0008, Cagra.12206s0004, Cagra.0483s0022, Cagra.3501s0019, Cagra.8284s0004, Cagra.0007s0072, Cagra.1443s0005, Cagra.1225s0003, Cagra.3517s0040, Cagra.7865s0011, Cagra.3790s0010, Cagra.3325s0002, Cagra.0004s0001, Cagra.0147s0064, Cagra.0551s0029,
Cagra.5017s0010, Cagra.2455s0002, Cagra.3501s0052, Cagra.16209s0002, Cagra.8320s0002, Cagra.2460s0013, Cagra.6254s0046, Cagra.1629s0084, Cagra.1013s0035, Cagra.1850s0040, Cagra.1681s0031, Cagra.0834s0058, Cagra.3346s0024, Cagra.2007s0006, Cagra.0716s0010, Cagra.5742s0011, Cagra.1517s0033, Cagra.24049s0004, Cagra.0824s0019, Cagra.0167s0001, Cagra.4190s0009, Cagra.3366s0011, Cagra.0277s0021, Cagra.1671s0257, Cagra.4354s0020,
Cagra.1917s0007, Cagra.0578s0084, Cagra.1043s0010, Cagra.20203s0001, Cagra.0542s0005, Cagra.0410s0013, Cagra.0086s0043, Cagra.21934s0001, Cagra.1365s0028, Cagra.1429s0008, Cagra.2098s0007, Cagra.1681s0043, Cagra.8005s0001, Cagra.0562s0004, Cagra.1361s0054, Cagra.0498s0002, Cagra.6304s0002, Cagra.6891s0004, Cagra.17705s0001, Cagra.0493s0018, Cagra.0684s0005, Cagra.1757s0010, Cagra.6704s0005, Cagra.0210s0001, Cagra.8568s0003,
Cagra.0427s0014, Cagra.7100s0001, Cagra.2761s0003, Cagra.1033s0010, Cagra.0086s0054, Cagra.0917s0067, Cagra.0094s0029, Cagra.1725s0043, Cagra.2524s0003, Cagra.2179s0046, Cagra.0050s0022, Cagra.3366s0010, Cagra.0562s0051, Cagra.1707s0009, Cagra.3976s0005, Cagra.16435s0021, Cagra.1036s0059, Cagra.1642s0002, Cagra.3343s0001, Cagra.1390s0019, Cagra.1225s0108, Cagra.0834s0037, Cagra.3628s0002, Cagra.11657s0002, Cagra.7079s0004,
Cagra.1225s0128, Cagra.11531s0001, Cagra.0917s0042, Cagra.2240s0004, Cagra.25895s0002, Cagra.0926s0114, Cagra.0077s0014, Cagra.4137s0035, Cagra.1695s0013, Cagra.2991s0023, Cagra.1772s0030, Cagra.1246s0005, Cagra.0853s0008, Cagra.2524s0004, Cagra.10085s0002, Cagra.1125s0020, Cagra.0216s0021, Cagra.10260s0001, Cagra.0007s0009, Cagra.1725s0050, Cagra.0807s0026, Cagra.2007s0054, Cagra.1062s0027, Cagra.6981s0006, Cagra.1950s0002,
Cagra.17269s0001, Cagra.21079s0004, Cagra.1110s0014, Cagra.5414s0033, Cagra.9217s0021, Cagra.5647s0056, Cagra.7234s0003, Cagra.0568s0009, Cagra.2240s0053, Cagra.1013s0010, Cagra.4354s0019, Cagra.4835s0001, Cagra.8632s0017, Cagra.2662s0013, Cagra.0228s0017, Cagra.1361s0053, Cagra.1216s0006, Cagra.23800s0001, Cagra.23492s0001, Cagra.2882s0004, Cagra.6788s0008, Cagra.4925s0003, Cagra.2337s0006, Cagra.0498s0001, Cagra.1517s0034,
Cagra.7053s0021, Cagra.10421s0007, Cagra.0026s0007, Cagra.1535s0002, Cagra.1917s0010, Cagra.2235s0016, Cagra.8563s0003, Cagra.0005s0006, Cagra.0050s0103, Cagra.8005s0005, Cagra.2515s0052, Cagra.8195s0002, Cagra.6170s0001, Cagra.1062s0028
